Acyp1
Organism: Mus musculus (translated from human by orthology)
Identifier: P56376
Protein name: Acylphosphatase-1

Regulation collected from pathway and interaction resources:
1. Ar (Androgen receptor) regulates transcription of Acyp1 [HTRIdb; PMID 20610535]
2. Esr1 (Estrogen receptor) regulates transcription of Acyp1 [HTRIdb; PMID 18414489]
3. Hif1a (Hypoxia-inducible factor 1-alpha) regulates transcription of Acyp1 [HTRIdb; PMID 19828020]